Organism: Thermomonospora cellulosilytica. Proteins placed by automatic annotation (unreviewed entries).

Sub-pathway: spermidine from putrescine
Step 1 of 1: spermidine synthase (EC 2.5.1.16). Genes: speE (HNR21_002727, A0A7W3MXQ6)
  S-adenosyl 3-(methylsulfanyl)propylamine + putrescine = S-methyl-5'-thioadenosine + spermidine + H(+) [RHEA:12721]

Pathway: spermidine biosynthesis (amine and polyamine biosynthesis) in Thermomonospora cellulosilytica.
